MapMan bin: Protein biosynthesis > translation elongation > eEF2 mRNA-translocation factor activity > mRNA-translocation factor (eEF2)
Species: Sorghum bicolor
Database: MapMan bin assignment (PLAZA 5.0)
Identifier: 17.5.2.1
Parent bin: Protein biosynthesis > translation elongation > eEF2 mRNA-translocation factor activity

Genes assigned to this bin (4):
- LOC110433471 (elongation factor 2)
- LOC8075554 (elongation factor 2)
- LOC110436195 (elongation factor 2)
- LOC8059202 (elongation factor 2)
